MapMan bin: Carbohydrate metabolism > nucleotide sugar biosynthesis > UDP-D-xylose biosynthesis > UDP-D-glucuronic acid decarboxylase
Species: Lonicera japonica
Database: MapMan bin assignment (PLAZA 5.0)
Identifier: 3.13.5.1
Parent bin: Carbohydrate metabolism > nucleotide sugar biosynthesis > UDP-D-xylose biosynthesis

Genes assigned to this bin (8):
- Lj1A157T40
- Lj1A24T67
- Lj1A935T51
- Lj2A102T69
- Lj2A1194G51
- Lj2C1057T19
- Lj3A822T34
- Lj3C973T15
